Glycine cleavage in Desulfosporosinus orientis DSM 765

Genome GCF_000235605.1 (Clostridia); 5 of 5 orthologous groups present.

- GcvP1, Glycine cleavage system protein P (pyridoxal-binding), N-terminal domain (COG0403; EC 1.4.4.2): DESOR_RS23035 (WP_014187001.1, 446 aa)
- GcvP2, Glycine cleavage system protein P (pyridoxal-binding), C-terminal domain (COG1003; EC 1.4.4.2): DESOR_RS23030 (WP_014187000.1, 486 aa)
- GcvT, Glycine cleavage system protein T (aminomethyltransferase) (COG0404; EC 2.1.2.10): DESOR_RS12535 (WP_014184955.1, 448 aa), DESOR_RS23045 (WP_014187003.1, 373 aa)
- GcvH, Glycine cleavage system protein H (lipoate-binding) (COG0509): DESOR_RS06110 (WP_014183733.1, 138 aa), DESOR_RS20765 (WP_014186561.1, 140 aa), DESOR_RS20780 (WP_014186564.1, 144 aa), DESOR_RS23040 (WP_014187002.1, 128 aa)
- Lpd, Dihydrolipoyl dehydrogenase (COG1249; EC 1.8.1.4): DESOR_RS06090 (WP_014183729.1, 457 aa), DESOR_RS11610 (WP_014184785.1, 639 aa), DESOR_RS14355 (WP_042331242.1, 103 aa), DESOR_RS18485 (WP_014186104.1, 649 aa), DESOR_RS23220 (WP_014187036.1, 460 aa)
